Organism: Rugamonas rivuli. Proteins placed by automatic annotation (unreviewed entries).

Member: molybdopterin synthase (EC 2.8.1.12). Genes: GEV01_08985 (A0A843S9S5)
  2 [molybdopterin-synthase sulfur-carrier protein]-C-terminal-Gly-aminoethanethioate + cyclic pyranopterin phosphate + H2O = molybdopterin + 2 [molybdopterin-synthase sulfur-carrier protein]-C-terminal Gly-Gly + 2 H(+) [RHEA:26333]
Member: molybdopterin adenylyltransferase (EC 2.7.7.75). Genes: GEV01_18270 (A0A843SH73)
  molybdopterin + ATP + H(+) = adenylyl-molybdopterin + diphosphate [RHEA:31331]
Member: molybdopterin molybdotransferase (EC 2.10.1.1). Genes: GEV01_03790 (A0A843S8R2)
  adenylyl-molybdopterin + molybdate = Mo-molybdopterin + AMP + H(+) [RHEA:35047]
Member: molybdopterin molybdotransferase (EC 2.10.1.1); molybdenum cofactor guanylyltransferase (EC 2.7.7.77). Genes: mobA (GEV01_15300, A0A843SJN4)
  adenylyl-molybdopterin + molybdate = Mo-molybdopterin + AMP + H(+) [RHEA:35047]
  Mo-molybdopterin + GTP + H(+) = Mo-molybdopterin guanine dinucleotide + diphosphate [RHEA:34243]
Member: GTP 3',8-cyclase (EC 4.1.99.22). Genes: moaA (GEV01_01155, A0A843S7B6), moaA (GEV01_15295, A0A843SKP7)
  GTP + AH2 + S-adenosyl-L-methionine = (8S)-3',8-cyclo-7,8-dihydroguanosine 5'-triphosphate + 5'-deoxyadenosine + L-methionine + A + H(+) [RHEA:49576]
Member: cyclic pyranopterin monophosphate synthase (EC 4.6.1.17). Genes: moaC (GEV01_26685, A0A843SLP6)
  (8S)-3',8-cyclo-7,8-dihydroguanosine 5'-triphosphate = cyclic pyranopterin phosphate + diphosphate [RHEA:49580]
Other members. Genes: moaD (GEV01_03785, A0A843S8R4)

Pathway: molybdopterin biosynthesis (cofactor biosynthesis) in Rugamonas rivuli.
